Glycine biosynthesis in Methanospirillum lacunae

Class: Amino-acid biosynthesis. Proteins placed by automatic annotation (unreviewed entries).

Sub-pathway: glycine from L-serine
Step 1 of 1: glycine hydroxymethyltransferase (EC 2.1.2.1). Genes: glyA (DK846_07975, A0A2V2N6R6)
  (6R)-5,10-methylene-5,6,7,8-tetrahydrofolate + glycine + H2O = (6S)-5,6,7,8-tetrahydrofolate + L-serine [RHEA:15481]
